# beta-Lactam resistance - Bradyrhizobium quebecense
KEGG pathway bqb01501
Organism: Bradyrhizobium quebecense (Prokaryotes > Bacteria > Alphaproteobacteria > Bradyrhizobium)
Derived from the reference map by orthology, which does not show that the pathway is active here.
Class: Human Diseases > Drug resistance: antimicrobial

The beta-lactam antibiotics are the most widely used group of antibiotics, which exert their effect by interfering with the structural crosslinking of peptidoglycans in bacterial cell walls. Over the past decades, a rapid increase in the number of beta-lactam-resistant clinical isolates is observed. Bacterial resistance to beta-lactam antibiotics can be achieved by any of the following strategies: producing inactivating enzymes called beta-lactamases, altering the beta-lactam targets of penicillin-binding proteins (PBPs), reducing transport of beta-lactams into the periplasmic space via changes in porins, and using the mechanisms for exclusion of beta-lactams by way of efflux pumps. Resistance may result from intrinsic properties of organisms, through gene mutations, and through plasmid- and transposon-specified genes.

## Interactions and regulation (reference wiring, genes placed by orthology)
* UDPMurNAc(oyl-L-Ala-D-gamma-Glu-L-Lys-D-Ala-D-Ala) inhibits J4P68_0010790 [ampR].
* J4P68_0010790 [ampR] represses expression of J4P68_0029730 [ampC].
* J4P68_0029730 [ampC] inhibits beta-Lactam antibiotics.
* beta-Lactam antibiotics inhibits J4P68_0020775 [mrcA] group (J4P68_0020775 [mrcA], J4P68_0032615 [mrcA], J4P68_0035655 [mrcA], J4P68_0038075 [mrcA]), J4P68_0008610 [ftsI] and the complex of J4P68_0013405 [acrB] group (J4P68_0013405 [acrB], J4P68_0017700 [acrB], J4P68_0020555 [acrB], J4P68_0021835 [acrB], J4P68_0031830 [acrB], J4P68_0034930 [acrB]) + J4P68_0013410 [acrA] group (J4P68_0013410 [acrA], J4P68_0020550 [acrA], J4P68_0031835 [acrA], J4P68_0034925 [acrA]) + J4P68_0032365 [tolC]/J4P68_0039720 [tolC]/J4P68_0037980 [oprM].
* beta-Lactam antibiotics indirectly activates J4P68_0016655 [ampG].
* J4P68_0016655 [ampG] indirectly activates nagZ/J4P68_0017900 [nagZ].
* nagZ/J4P68_0017900 [nagZ] indirectly inhibits J4P68_0010790 [ampR].
* blaOXA inhibits beta-Lactam antibiotics.
* bla inhibits beta-Lactam antibiotics.
* blaBJP inhibits beta-Lactam antibiotics.

## Genes
* J4P68_0016655: MFS transporter [K08218]
* J4P68_0017900: glycoside hydrolase family 3 protein [K01207; EC 3.2.1.52]
* nagZ (J4P68_0038645): beta-N-acetylhexosaminidase [K01207; EC 3.2.1.52]
* J4P68_0010790: LysR family transcriptional regulator [K17850]
* J4P68_0029730: serine hydrolase [K01467; EC 3.5.2.6]
* bla (J4P68_0010795): class A beta-lactamase [K17836; EC 3.5.2.6]
* J4P68_0013410: efflux RND transporter periplasmic adaptor subunit [K03585]
* J4P68_0020550: efflux RND transporter periplasmic adaptor subunit [K03585]
* J4P68_0031835: efflux RND transporter periplasmic adaptor subunit [K03585]
* J4P68_0034925: efflux RND transporter periplasmic adaptor subunit [K03585]
* J4P68_0013405: multidrug efflux RND transporter permease subunit [K18138]
* J4P68_0017700: efflux RND transporter permease subunit [K18138]
* J4P68_0020555: multidrug efflux RND transporter permease subunit [K18138]
* J4P68_0021835: multidrug efflux RND transporter permease subunit [K18138]
* J4P68_0031830: efflux RND transporter permease subunit [K18138]
* J4P68_0034930: efflux RND transporter permease subunit [K18138]
* J4P68_0037980: efflux transporter outer membrane subunit [K18139]
* J4P68_0032365: TolC family outer membrane protein [K12340]
* J4P68_0039720: TolC family outer membrane protein [K12340]
* J4P68_0020775: penicillin-binding protein 1A [K05366; EC 2.4.99.28, 3.4.16.4]
* J4P68_0032615: PBP1A family penicillin-binding protein [K05366; EC 2.4.99.28, 3.4.16.4]
* J4P68_0035655: penicillin-binding protein 1A [K05366; EC 2.4.99.28, 3.4.16.4]
* J4P68_0038075: penicillin-binding protein 1A [K05366; EC 2.4.99.28, 3.4.16.4]
* J4P68_0008610: penicillin-binding protein 2 [K03587; EC 3.4.16.4]
* blaBJP (J4P68_0010480): BJP family subclass B3 metallo-beta-lactamase [K17837; EC 3.5.2.6]
* blaOXA (J4P68_0002940): class D beta-lactamase [K17838; EC 3.5.2.6]
